# Protein biosynthesis > organelle machinery > translation elongation > elongation factor (EF-P)

Organism: Lotus japonicus
Source: MapMan bin assignment (MapMan store resource 543)

Genes assigned to this bin (2):
- lotjagi1g1v0456600
- lotjagi6g1v0031100

Identifier: 17.6.4.4
Parent bin: Protein biosynthesis > organelle machinery > translation elongation
